Organism: Spirodela polyrhiza
Source: MapMan bin assignment (PLAZA 5.0)

H3K36 (4):
Spipo0G0078900, Spipo0G0079000, Spipo10G0020400, Spipo9G0005900

MapMan bin: Chromatin organisation > post-translational histone modification > histone lysine methylation > histone methylation reader activities
Identifier: 12.3.3.9
Parent bin: Chromatin organisation > post-translational histone modification > histone lysine methylation
Child terms with annotated genes: Chromatin organisation > post-translational histone modification > histone lysine methylation > histone methylation reader activities > histone H3K36 methylation reader (EML) (4)
